Organism: Setaria viridis
Source: MapMan bin assignment (PLAZA 5.0)

Red/far red (16):
LOC117836519, LOC117836848, LOC117837787, LOC117838217, LOC117838317, LOC117839281, LOC117839617, LOC117840501, LOC117842087, LOC117844570, LOC117846972, LOC117847462, LOC117848018, LOC117848585, LOC117854278, LOC140222712

UV-A/blue (31):
LOC117844706, LOC117852630, LOC117863156, LOC117844381, LOC117858546, LOC117866555, LOC117859851, LOC117837623, LOC117857839, LOC117855541, LOC117856963, LOC117838839, LOC117864090, LOC117867016, LOC117854060, LOC117842016, LOC117866417, LOC117834837, LOC117836285, LOC117860893, LOC117835032, LOC117862951, LOC117848913, LOC117846529, LOC117842515,
LOC117853652, LOC117846591, LOC117838130, LOC117847430, LOC117863612, LOC117859610

UV-B (4):
- LOC117857823 (transcription factor HY5)
- LOC117855991 (transcription factor HY5)
- LOC117864521 (ultraviolet-B receptor UVR8)
- LOC117851811 (transcription factor HY5)

MapMan bin: External stimuli response > light
Identifier: 26.1
Parent bin: External stimuli response
Child terms with annotated genes: External stimuli response > light > red/far red light (16); External stimuli response > light > UV-A/blue light (31); External stimuli response > light > UV-B light (4)
